# Secondary metabolism > terpenoids > carotenoid biosynthesis > xanthophylls > neoxanthin synthase (ABA4)

Organism: Hordeum vulgare
Source: MapMan bin assignment (PLAZA 5.0)

Genes assigned to this bin (4):
Horvu_MOREX_2H01G550400, Horvu_MOREX_3H01G027100, Horvu_MOREX_4H01G337000, Horvu_MOREX_5H01G201400

Identifier: 9.1.6.2.4
Parent bin: Secondary metabolism > terpenoids > carotenoid biosynthesis > xanthophylls
